Organism: Oryza sativa ssp. indica
Source: MapMan bin assignment (PLAZA 5.0)

Genes assigned to this bin (2):
- OsR498G0204713000.01
- OsR498G0305411200.01

MapMan bin: External stimuli response > virus > tobamovirus multiplication > small GTPase (ARL8)
Identifier: 26.11.2.4
Parent bin: External stimuli response > virus > tobamovirus multiplication
